Organism: Trichoderma guizhouense. Proteins placed by automatic annotation (unreviewed entries).

Sub-pathway: L-alanine and anthranilate from L-kynurenine
Step 1 of 1: kynureninase (EC 3.7.1.3). Genes: BNA5 (A0O28_0003510, A0A1T3CGT6)
  L-kynurenine + H2O = anthranilate + L-alanine + H(+) [RHEA:16813]
  3-hydroxy-L-kynurenine + H2O = 3-hydroxyanthranilate + L-alanine + H(+) [RHEA:25143]

Pathway: L-kynurenine degradation (amino-acid degradation) in Trichoderma guizhouense.
